Pathway: D-Amino acid metabolism - Candidatus Fukatsuia symbiotica
KEGG pathway fsm00470
Organism: Candidatus Fukatsuia symbiotica (Prokaryotes > Bacteria > Enterobacteria > Fukatsuia)
The steps and any description are KEGG's general ones. This genome's genes are matched to them by orthology.
Class: Metabolism > Metabolism of other amino acids

## Reactions
L-Alanine <=> D-Alanine (R00401, EC 5.1.1.1). Catalysed by alanine racemase: alr (CCS41_00810).
D-Alanine => D-Alanyl-D-alanine. ATP + 2 D-Alanine <=> ADP + Orthophosphate + D-Alanyl-D-alanine (R01150, EC 6.3.2.4). Catalysed by D-alanine-D-alanine ligase: ddl (CCS41_09450).
D-Glutamate => UDP-N-acetylmuramoyl-L-alanyl-D-glutamate. ATP + UDP-N-acetylmuramoyl-L-alanine + D-Glutamate <=> ADP + Orthophosphate + UDP-N-acetylmuramoyl-L-alanyl-D-glutamate (R02783, EC 6.3.2.9). Catalysed by UDP-N-acetylmuramoylalanine--D-glutamate ligase: murD (CCS41_09470).
LL-2,6-Diaminoheptanedioate <=> meso-2,6-Diaminoheptanedioate (R02735, EC 5.1.1.7). Catalysed by diaminopimelate epimerase: CCS41_01325.
